A KEGG organism pathway
Organism: Halohasta litchfieldiae (Prokaryotes > Archaea > Methanobacteriota > Halohasta)
The steps and any description are KEGG's general ones. This genome's genes are matched to them by orthology.
Only part of this genome's gene assignments is listed here.

## Reaction sequence 1 (genes listed for only part of it)
(1) L-Glutamate => 4-Aminobutanoate. Reaction R00261.
(2) 4-Aminobutanoate <=> Succinate semialdehyde. 4-Aminobutanoate + 2-Oxoglutarate <=> Succinate semialdehyde + L-Glutamate (R01648, EC 2.6.1.19). Catalysed by 4-aminobutyrate aminotransferase: halTADL_0679.
(3) Succinate semialdehyde => Succinate. Succinate semialdehyde + NAD+ + H2O <=> Succinate + NADH + H+ (R00713, EC 1.2.1.16). Catalysed by succinate-semialdehyde dehydrogenase / glutarate-semialdehyde dehydrogenase: halTADL_2933, halTADL_3041. Alternatively: Succinate semialdehyde + NADP+ + H2O <=> Succinate + NADPH + H+ (R00714, EC 1.2.1.16, 1.2.1.79). Catalysed by succinate-semialdehyde dehydrogenase / glutarate-semialdehyde dehydrogenase: halTADL_2933, halTADL_3041.

## Further reactions
* L-Glutamate <=> Ammonia + 2-Oxoglutarate. L-Glutamate + NAD+ + H2O <=> 2-Oxoglutarate + Ammonia + NADH + H+ (R00243, EC 1.4.1.3). Catalysed by glutamate dehydrogenase (NAD(P)+): halTADL_1757.
* L-Glutamate <=> Ammonia + 2-Oxoglutarate. L-Glutamate + NADP+ + H2O <=> 2-Oxoglutarate + Ammonia + NADPH + H+ (R00248, EC 1.4.1.3). Catalysed by glutamate dehydrogenase (NAD(P)+): halTADL_1757.
* L-Glutamate => L-Glutamine. ATP + L-Glutamate + Ammonia <=> ADP + Orthophosphate + L-Glutamine (R00253, EC 6.3.1.2). Catalysed by glutamine synthetase: halTADL_3423.
* L-Glutamine => Ammonia + L-Glutamate. L-Glutamine + H2O <=> L-Glutamate + Ammonia (R00256, EC 3.5.1.2, 6.3.5.5). Catalysed by carbamoyl-phosphate synthase large subunit: halTADL_0988; carbamoyl-phosphate synthase small subunit: halTADL_0832; phosphoribosylformylglycinamidine synthase subunit PurQ / glutaminase: halTADL_3049.
* L-Glutamine => Carbamoyl phosphate. 2 ATP + L-Glutamine + HCO3- + H2O <=> 2 ADP + Orthophosphate + L-Glutamate + Carbamoyl phosphate (R00575, EC 6.3.5.5). Catalysed by carbamoyl-phosphate synthase large subunit: halTADL_0988; carbamoyl-phosphate synthase small subunit: halTADL_0832.
* L-Glutamine => D-Glucosamine 6-phosphate. L-Glutamine + D-Fructose 6-phosphate <=> L-Glutamate + D-Glucosamine 6-phosphate (R00768, EC 2.6.1.16). Catalysed by glutamine---fructose-6-phosphate transaminase (isomerizing): halTADL_2395, halTADL_2481.
* L-Glutamine => 5-Phosphoribosylamine. 5-Phosphoribosylamine + Diphosphate + L-Glutamate <=> L-Glutamine + 5-Phospho-alpha-D-ribose 1-diphosphate + H2O (R01072, EC 2.4.2.14). Catalysed by amidophosphoribosyltransferase: halTADL_2979.
* Pyruvate => L-Alanine. L-Alanine + NAD+ + H2O <=> Pyruvate + Ammonia + NADH + H+ (R00396, EC 1.4.1.1). Catalysed by alanine dehydrogenase: halTADL_1927.
* L-Aspartate <=> Oxaloacetate. L-Aspartate + 2-Oxoglutarate <=> Oxaloacetate + L-Glutamate (R00355, EC 2.6.1.1). Catalysed by aspartate aminotransferase: halTADL_0403, halTADL_1638, halTADL_3081.
* L-Aspartate => Oxaloacetate. L-Aspartate + H2O + Oxygen <=> Oxaloacetate + Ammonia + Hydrogen peroxide (R00357, EC 1.4.3.16). Catalysed by L-aspartate oxidase: halTADL_2678.
* L-Aspartate <=> L-Asparagine. ATP + L-Aspartate + L-Glutamine + H2O <=> AMP + Diphosphate + L-Asparagine + L-Glutamate (R00578, EC 6.3.5.4). Catalysed by asparagine synthase (glutamine-hydrolysing): halTADL_2723.
* L-Aspartate => N6-(1,2-Dicarboxyethyl)-AMP. GTP + IMP + L-Aspartate <=> GDP + Orthophosphate + N6-(1,2-Dicarboxyethyl)-AMP (R01135, EC 6.3.4.4). Catalysed by adenylosuccinate synthase: halTADL_3004.
* N6-(1,2-Dicarboxyethyl)-AMP => Fumarate. N6-(1,2-Dicarboxyethyl)-AMP <=> Fumarate + AMP (R01083, EC 4.3.2.2). Catalysed by adenylosuccinate lyase: halTADL_0572.
* L-Aspartate => N-Carbamoyl-L-aspartate. Carbamoyl phosphate + L-Aspartate <=> Orthophosphate + N-Carbamoyl-L-aspartate (R01397, EC 2.1.3.2). Catalysed by aspartate carbamoyltransferase catalytic subunit: halTADL_3037.
* L-Aspartate => N-(L-Arginino)succinate. ATP + L-Citrulline + L-Aspartate <=> AMP + Diphosphate + N-(L-Arginino)succinate (R01954, EC 6.3.4.5). Catalysed by argininosuccinate synthase: halTADL_1870.
* N-(L-Arginino)succinate => Fumarate. N-(L-Arginino)succinate <=> Fumarate + L-Arginine (R01086, EC 4.3.2.1). Catalysed by argininosuccinate lyase: halTADL_1871.

The pathway described above: Alanine, aspartate and glutamate metabolism - Halohasta litchfieldiae
KEGG pathway hae00250
Class: Metabolism > Amino acid metabolism
